Organism: Anoxybacillus tengchongensis. Proteins placed by automatic annotation (unreviewed entries).

Member: preQ1 synthase (EC 1.7.1.13). Genes: queF (HNQ82_002824, A0A7X0DCB6)
  7-aminomethyl-7-carbaguanine + 2 NADP(+) = 7-cyano-7-carbaguanine + 2 NADPH + 3 H(+) [RHEA:13409]
Member: tRNA-guanosine(34) preQ1 transglycosylase (EC 2.4.2.29). Genes: tgt (HNQ82_002226, A0A7X0DA45)
  7-aminomethyl-7-carbaguanine + guanosine(34) in tRNA = 7-aminomethyl-7-carbaguanosine(34) in tRNA + guanine [RHEA:24104]
Member: S-adenosylmethionine:tRNA ribosyltransferase-isomerase (EC 2.4.99.17). Genes: queA (HNQ82_002227, A0A7X0DA65)
  7-aminomethyl-7-carbaguanosine(34) in tRNA + S-adenosyl-L-methionine = epoxyqueuosine(34) in tRNA + adenine + L-methionine + 2 H(+) [RHEA:32155]
Member: epoxyqueuosine reductase (EC 1.17.99.6). Genes: queG (HNQ82_001361, A0A7W9YSV1)
  epoxyqueuosine(34) in tRNA + AH2 = queuosine(34) in tRNA + A + H2O [RHEA:32159]

Pathway: tRNA-queuosine biosynthesis (trna modification) in Anoxybacillus tengchongensis.
